Cysteine and methionine metabolism - Parvimonas micra
KEGG pathway pmic00270
Organism: Parvimonas micra (Prokaryotes > Bacteria > other Bacillota > Parvimonas)
Derived from the reference map by orthology, which does not show that the pathway is active here.
Class: Metabolism > Amino acid metabolism

Cysteine and methionine are sulfur-containing amino acids. Cysteine is synthesized from serine through different pathways in different organism groups. In bacteria and plants, cysteine is converted from serine (via acetylserine) by transfer of hydrogen sulfide. In animals, methionine-derived homocysteine is used as sulfur source and its condensation product with serine (cystathionine) is converted to cysteine. Cysteine is metabolized to pyruvate in multiple routes. Methionine is an essential amino acid, which animals cannot synthesize. In bacteria and plants, methionine is synthesized from aspartate. S-Adenosylmethionine (SAM), synthesized from methionine and ATP, is a methyl group donor in many important transfer reactions including DNA methylation for regulation of gene expression. SAM may also be used to regenerate methionine in the methionine salvage pathway.

[Reactions]
- L-Methionine => S-Adenosyl-L-methionine. Orthophosphate + Diphosphate + S-Adenosyl-L-methionine <=> ATP + L-Methionine + H2O (R00177, EC 2.5.1.6). Catalysed by S-adenosylmethionine synthetase: NW74_04350.
- 5'-Methylthioadenosine => 5-Methylthio-D-ribose. 5'-Methylthioadenosine + H2O <=> Adenine + 5-Methylthio-D-ribose (R01401, EC 3.2.2.9). Catalysed by adenosylhomocysteine nucleosidase: NW74_00495.
- L-Cystathionine => L-Homocysteine. L-Cystathionine + H2O <=> L-Homocysteine + Ammonia + Pyruvate (R01286, EC 4.4.1.13). Catalysed by cysteine-S-conjugate beta-lyase: NW74_04345.
- L-Homocysteine => L-Methionine. 5-Methyltetrahydropteroyltri-L-glutamate + L-Homocysteine <=> Tetrahydropteroyltri-L-glutamate + L-Methionine (R04405, EC 2.1.1.14). Catalysed by 5-methyltetrahydropteroyltriglutamate--homocysteine methyltransferase: NW74_05540.
- S-Adenosyl-L-homocysteine => S-Ribosyl-L-homocysteine. S-Adenosyl-L-homocysteine + H2O <=> S-Ribosyl-L-homocysteine + Adenine (R00194, EC 3.2.2.9). Catalysed by adenosylhomocysteine nucleosidase: NW74_00495.
- Methanethiol => L-Methionine. O-Acetyl-L-homoserine + Methanethiol <=> L-Methionine + Acetate (R00651, EC 2.5.1.49). Catalysed by O-acetylhomoserine (thiol)-lyase: NW74_01675.
- O-Acetyl-L-homoserine => L-Homocysteine. O-Acetyl-L-homoserine + Hydrogen sulfide <=> L-Homocysteine + Acetate (R01287, EC 2.5.1.49). Catalysed by O-acetylhomoserine (thiol)-lyase: NW74_01675.
- O-Acetyl-L-homoserine => L-Homocysteine. O-Acetyl-L-homoserine + Thiosulfate + Thioredoxin + H+ <=> L-Homocysteine + Sulfite + Thioredoxin disulfide + Acetate (R02026). Catalysed by O-acetylhomoserine (thiol)-lyase: NW74_01675.
- L-Cysteine <=> Pyruvate. L-Cysteine + H2O <=> Hydrogen sulfide + Pyruvate + Ammonia (R00782, EC 4.4.1.13). Catalysed by cysteine-S-conjugate beta-lyase: NW74_04345.
- L-Cystine => Thiocysteine. L-Cystine + H2O <=> Pyruvate + Ammonia + Thiocysteine (R02408, EC 4.4.1.13). Catalysed by cysteine-S-conjugate beta-lyase: NW74_04345.
- L-Serine => Dehydroalanine. L-Serine <=> Dehydroalanine + H2O (R00590, EC 4.3.1.17). Catalysed by L-serine dehydratase: NW74_06585, NW74_06590.
- L-Methionine S-oxide => L-Methionine. L-Methionine + Thioredoxin disulfide + H2O <=> L-Methionine S-oxide + Thioredoxin (R02025, EC 1.8.4.14). Catalysed by L-methionine (R)-S-oxide reductase: NW74_07440.

[Compounds on the reference map, across all species]
S-Adenosyl-L-methionine; S-Adenosyl-L-homocysteine; Pyruvate; L-Alanine; L-Aspartate; Glutathione; Sulfate; L-Serine; L-Methionine; Sulfite; L-Cysteine; 2-Oxobutanoate; L-Homocysteine; 5'-Methylthioadenosine; 3-Phospho-D-glycerate; L-Homoserine; Hydrogen sulfide; Methanethiol; L-Aspartate 4-semialdehyde; L-Cystine; L-Cysteate; 3-Sulfino-L-alanine; D-Cysteine; Mercaptopyruvate; O-Acetyl-L-serine; O-Phospho-L-serine; O-Acetyl-L-homoserine; O-Phospho-L-homoserine; O-Succinyl-L-homoserine; S-Adenosylmethioninamine; 4-Methylthio-2-oxobutanoic acid; 1-Aminocyclopropane-1-carboxylate; L-Homocystine; Thiocysteine; Dehydroalanine; L-Cystathionine; (S)-2-Aminobutanoate; L-Methionine S-oxide; 4-Phospho-L-aspartate; 5-Methylthio-D-ribose; N-Formylmethionine; 3-Phosphonooxypyruvate; S-Inosyl-L-homocysteine; S-Ribosyl-L-homocysteine; S-Methyl-5-thio-D-ribose 1-phosphate; S-Methyl-5-thio-D-ribulose 1-phosphate; Nicotianamine; Aminoacyl-L-methionine; S-Glutathionyl-L-cysteine; 3-Sulfinylpyruvate; 3-Sulfopyruvate; 3-Mercaptolactate; S-Sulfo-L-cysteine; Ethylene; 3-(Methylthio)propanoate; Sulfur dioxide; 1-Deoxy-D-xylulose 5-phosphate; HSO3-; (S)-3-Sulfolactate; (2R)-3-Sulfolactate; 1,2-Dihydroxy-5-(methylthio)pent-1-en-3-one; 2,3-Diketo-5-methylthiopentyl-1-phosphate; 2-Hydroxy-3-keto-5-methylthiopentenyl-1-phosphate; N-Acyl-L-homoserine lactone; 5'-S-Methyl-5'-thioinosine; gamma-L-Glutamyl-L-2-aminobutyrate; Ophthalmate; S-Methyl-1-thio-D-xylulose 5-phosphate

[Related pathways]
- Glycolysis / Gluconeogenesis; Alanine, aspartate and glutamate metabolism; Glycine, serine and threonine metabolism; Taurine and hypotaurine metabolism; Glutathione metabolism; Pyruvate metabolism; Propanoate metabolism; Pantothenate and CoA biosynthesis; Terpenoid backbone biosynthesis
